Path2Models BMID000000140930: Histidine metabolism
Organism: Volvox carteri f. nagariensis
11 reactions and 9 genes.
The model assigns no subsystems; reactions are grouped by the KEGG pathway of their KEGG reaction, so a group may be only a fragment of its pathway. Arrows are two-way because the pipeline did not curate directions.

reaction | equation | compartment | EC | gene rule | PMID
N-Methylhistamine:oxygen oxidoreductase (deaminating) (copper-containing) | H2O + N(tele)-methylhistaminium + dioxygen <-> NH4(+) + hydrogen peroxide + 1-methylimidazole-4-acetaldehyde | intracellular | 1.4.3.4 | VOLCADRAFT_60905 | -
5-Amino-2-oxopentanoate:2-oxoglutarate aminotransferase | 3-(imidazol-4-yl)-2-oxopropyl phosphate(2-) + L-glutamate <-> L-histidinol phosphate(1-) + 2-oxoglutarate | intracellular | 2.6.1.9 | VOLCADRAFT_109854 | -
D-erythro-1-(Imidazol-4-yl)glycerol 3-phosphate hydro-lyase | 3-(imidazol-4-yl)-2-oxopropyl phosphate(2-) + H2O <-> D-erythro-1-(imidazol-4-yl)glycerol 3-phosphate(2-) | intracellular | 4.2.1.19 | VOLCADRAFT_82091 | -
R04558 | H(+) + D-erythro-1-(imidazol-4-yl)glycerol 3-phosphate(2-) + 5-amino-1-(5-phospho-D-ribosyl)imidazole-4-carboxamide(2-) + L-glutamate <-> 5-[(5-phospho-1-deoxy-D-ribulos-1-ylimino)methylamino]-1-(5-phospho-D-ribosyl)imidazole-4-carboxamide + L-glutamine zwitterion | intracellular | 2.4.2.-, 4.1.3.- | VOLCADRAFT_67859 | -
N-(5'-Phospho-D-ribosylformimino)-5-amino-1- (5''-phospho-D-ribosyl)-4-imidazolecarboxamide ketol-isomerase | 1-(5-phospho-D-ribosyl)-5-[(5-phospho-D-ribosylamino)methylideneamino]imidazole-4-carboxamide(4-) <-> 5-[(5-phospho-1-deoxy-D-ribulos-1-ylimino)methylamino]-1-(5-phospho-D-ribosyl)imidazole-4-carboxamide | intracellular | 5.3.1.16 | VOLCADRAFT_107427 | -
1-(5-phospho-D-ribosyl)-AMP 1,6-hydrolase | 1-(5-phospho-D-ribosyl)-5-[(5-phospho-D-ribosylamino)methylideneamino]imidazole-4-carboxamide(4-) <-> 1-(5-phosphoribosyl)-5'-AMP + H2O | intracellular | 3.5.4.19 | VOLCADRAFT_59102 | -
Phosphoribosyl-ATP pyrophosphohydrolase | H(+) + diphosphate(3-) + 1-(5-phosphoribosyl)-5'-AMP <-> 1-(5-phospho-D-ribosyl)-ATP + H2O | intracellular | 3.6.1.31 | VOLCADRAFT_59102 | -
L-histidine carboxy-lyase (histamine-forming) | H(+) + L-histidine zwitterion <-> CO(2) + histaminium | intracellular | 4.1.1.22, 4.1.1.28 | sdc1 | -
Imidazole acetaldehyde:NAD+ oxidoreductase | 2 H(+) + NADH(2-) + imidazole-4-acetate <-> imidazole-4-acetaldehyde + H2O + NAD(+) | intracellular | 1.2.1.3 | VOLCADRAFT_73567 | -
L-histidinal:NAD+ oxidoreductase | H2O + L-histidinal + NAD(+) <-> 2 H(+) + NADH(2-) + L-histidine zwitterion | intracellular | 1.1.1.23 | VOLCADRAFT_81513 | -
L-Histidinol:NAD+ oxidoreductase | H(+) + NADH(2-) + L-histidinal <-> L-histidinol(1+) + NAD(+) | intracellular | 1.1.1.23 | VOLCADRAFT_81513 | -